# Protein modification > ADP-ribosylation > protein ADP-ribosyltransferase (PARP)

Organism: Calamus simplicifolius
Source: MapMan bin assignment (PLAZA 5.0)

Genes assigned to this bin (4):
CALSI_Maker00014734, CALSI_Maker00019289, CALSI_Maker00032876, CALSI_Maker00048765

Identifier: 18.5.1
Parent bin: Protein modification > ADP-ribosylation
